EMBL GEMs Spiroplasma diminutum CUAS 1: Exchange and demand reactions
Organism: Spiroplasma diminutum CUAS 1
90 reactions.

Boundary reactions, extracellular space, both ways: D-Glucose; H2O; H+; 2 Hydroxymethyl phenol; L-Leucine; L-alanine-D-glutamate-meso-2,6-diaminoheptanedioate; 4-Aminobenzoate; Chloride; L Arabinitol; Acetaldehyde; N-Acetyl-D-glucosamine; Acetate; Choline; N-Acetylmuramate; Phosphate; Riboflavin; Adenosine; Ammonium; Aminoimidazole-riboside; D-Alanyl-D-alanine; L-Glutamine; L-Threonine; L-Arginine; AMP; Cys-Gly; Fe3+; Arbutin; L-Lysine; Ornithine; L-Aspartate; L-Phenylalanine; Potassium; Cellobiose; Methanol; Alpha Methyl D glucoside; Beta Methylglucoside; Butyrate (n-C4:0); Benzoate; Calcium; Magnesium; Mn2+; Co2+; Zinc; Succinate; CMP; CO2; Cu2+; O2; Deoxycytidine; D-Lactate; Deoxyribose; D-Serine; Ethanolamine; Fe2+; Folate; D-Fructose; D-Glucosamine; D-Gluconate; D-Glyceraldehyde; Glycine betaine; Glycolate; Glycerol; Guanine; Hydrogen sulfide; L-Histidine; Hydroquinone; L-Isoleucine; Lactose; Melibiose; L-Methionine; Undecaprenyl-diphospho-N-acetylmuramoyl-(N-acetylglucosamine)-L-ala-D-glu-meso-2,6-diaminopimeloyl-D-ala-D-ala; NMN; Phthiocerol dimycocerosate A (Mtb); (R)-Pantothenate; L-Prolinylglycine; Putrescine; Pyruvate; Sulfate; L-Tryptophan; L-Tyrosine; L-Valine; Raffinose; Urea; Salicin; Sulfur; Sucrose; Thiamin; Trehalose; Uracil; Xanthosine.